One subsystem of EMBL GEMs Sporomusa acidovorans Mol, a genome-scale metabolic model of Sporomusa acidovorans Mol: 10 reactions and 15 genes.
The model file names no subsystems; reactions are grouped by the subsystem or pathway that their identifiers have in BiGG, VMH, KEGG or MetaCyc, so a group may be only a fragment of its pathway.

1. Acetate kinase, EC 2.7.2.15
   Acetate + ATP <=> Acetyl phosphate + ADP  (cytosol)
   Genes: WP_093791872.1

2. Phosphotransacetylase, EC 2.3.1.8
   Acetyl-CoA + Phosphate <=> Acetyl phosphate + CoA  (cytosol)
   Genes: WP_093796777.1

3. Lactate racemase, EC 5.1.2.1
   L-Lactate <=> D-Lactate  (cytosol)
   Genes: WP_093794325.1

4. D-Lactaldehyde NAD+ oxidoreductase (glutathione-formylating)
   Reduced glutathione + D-Lactaldehyde + NAD+ <=> H+ + (R)-S-Lactoylglutathione + NADH  (cytosol)

5. Oxaloacetate decarboxylase, EC 4.1.1.3
   H+ + Oxaloacetate => CO2 + Pyruvate  (cytosol)
   Genes: WP_093794471.1

6. Pyruvate formate lyase, EC 2.3.1.54
   CoA + Pyruvate => Acetyl-CoA + Formate  (cytosol)
   Genes: (WP_093794387.1 and WP_093796348.1) or (WP_093794387.1 and WP_093798153.1)

7. Acetaldehyde dehydrogenase (acetylating), EC 1.2.1.10
   Acetaldehyde + CoA + NAD+ <=> Acetyl-CoA + H+ + NADH  (cytosol)
   Genes: WP_093792602.1 or WP_093793819.1 or WP_093794736.1

8. Succinyl-CoA:acetate CoA transferase, EC 2.8.3.18
   Acetate + Succinyl-CoA <=> Acetyl-CoA + Succinate  (cytosol)
   Genes: WP_093794943.1 or WP_093797608.1

9. Alcohol dehydrogenase  reverse rxn  acetaldehyde   ethanol, EC 1.1.1.71
   Acetaldehyde + H+ + NADH => Ethanol + NAD+  (cytosol)
   Genes: WP_093794838.1

10. Alcohol dehydrogenase (ethanol), EC 1.1.1.71
   Ethanol + NAD+ <=> Acetaldehyde + H+ + NADH  (cytosol)
   Genes: WP_093794838.1 or WP_093796599.1 or WP_093797534.1

Genes: WP_093792602.1, WP_093793819.1, WP_093794736.1, WP_093791872.1, WP_093794838.1, WP_093796599.1, WP_093797534.1, WP_093794325.1, WP_093794471.1, WP_093794387.1, WP_093796348.1, WP_093798153.1, WP_093796777.1, WP_093794943.1, WP_093797608.1

Subsystem: Pyruvate metabolism